Cell wall organisation > cutin and suberin > cuticular lipid formation > monoacylglyceryl ester monomer biosynthesis > suberin sn-glycerol-3-phosphate acyltransferase
Cucumis sativus, MapMan bin assignment (MapMan store resource 536)

Identifier: 21.9.1.5.2
Parent bin: Cell wall organisation > cutin and suberin > cuticular lipid formation > monoacylglyceryl ester monomer biosynthesis

Genes assigned to this bin (1):
- csav3_5g008230
